Organism: Corchorus capsularis. Proteins placed by automatic annotation (unreviewed entries).

Sub-pathway: L-serine from 3-phospho-D-glycerate
Step 1 of 3: phosphoglycerate dehydrogenase (EC 1.1.1.95). Genes: CCACVL1_17019 (A0A1R3HUS7), CCACVL1_14059 (A0A1R3I8E5), CCACVL1_09637 (A0A1R3IUT8)
  (2R)-3-phosphoglycerate + NAD(+) = 3-phosphooxypyruvate + NADH + H(+) [RHEA:12641]
Step 2 of 3: phosphoserine transaminase (EC 2.6.1.52). Genes: CCACVL1_27062 (A0A1R3GCG7)
  O-phospho-L-serine + 2-oxoglutarate = 3-phosphooxypyruvate + L-glutamate [RHEA:14329]
  4-(phosphooxy)-L-threonine + 2-oxoglutarate = (R)-3-hydroxy-2-oxo-4-phosphooxybutanoate + L-glutamate [RHEA:16573]
Step 3 of 3: phosphoserine phosphatase (EC 3.1.3.3). Genes: CCACVL1_28850 (A0A1R3G4Y1)
  O-phospho-L-serine + H2O = L-serine + phosphate [RHEA:21208]

Pathway: L-serine biosynthesis (amino-acid biosynthesis) in Corchorus capsularis.
